UMP biosynthesis via salvage pathway in Marinobacter panjinensis

Class: Pyrimidine metabolism. Proteins placed by automatic annotation (unreviewed entries).

Sub-pathway: UMP from uracil
Step 1 of 1: uracil phosphoribosyltransferase (EC 2.4.2.9). Genes: upp (FDP08_05325, A0A4U6R3Y0)
  UMP + diphosphate = 5-phospho-alpha-D-ribose 1-diphosphate + uracil [RHEA:13017]
